# Teichoic acid biosynthesis - Malaciobacter marinus
KEGG pathway amar00552
Organism: Malaciobacter marinus (Prokaryotes > Bacteria > Campylobacterota > Malaciobacter)
Derived from the reference map by orthology, which does not show that the pathway is active here.
Class: Metabolism > Glycan biosynthesis and metabolism

Reactions
- di-trans,poly-cis-Undecaprenyl diphosphate => di-trans,poly-cis-Undecaprenyl phosphate. di-trans,poly-cis-Undecaprenyl diphosphate + H2O <=> di-trans,poly-cis-Undecaprenyl phosphate + Orthophosphate (R05627, EC 3.6.1.27). Catalysed by undecaprenyl-diphosphatase: bacA (AMRN_2346).
